One subsystem of AGORA2 Longibaculum muris DSM 29487, a genome-scale metabolic model of Longibaculum muris DSM 29487, version 2.01: 14 reactions and 8 genes.
Reactions are grouped by the subsystem they have in other AGORA2 strains.

reaction | equation | compartment | EC | gene rule | PMID
1-deoxy-D-xylulose 5-phosphate synthase | Glyceraldehyde 3-phosphate + H+ + Pyruvate → CO2 + 1-deoxy-D-xylulose 5-phosphate | cytoplasm | 4.1.3.37 | Longibaculum_muris_DSM_29487__.RAST.CDS.1958 | -
1-deoxy-D-xylulose reductoisomerase, reversible | 1-deoxy-D-xylulose 5-phosphate + H+ + NADPH ⇌ 2-C-methyl-D-erythritol 4-phosphate + NADP+ | cytoplasm | 1.1.1.267 | Longibaculum_muris_DSM_29487__.RAST.CDS.1916 | -
2-C-methyl-D-erythritol 4-phosphate cytidylyltransferase | 2-C-methyl-D-erythritol 4-phosphate + CTP + H+ → 4-(cytidine 5-diphospho)-2-C-methyl-D-erythritol + Diphosphate | cytoplasm | 2.7.7.60 | Longibaculum_muris_DSM_29487__.RAST.CDS.2335 | -
4-(cytidine 5-diphospho)-2-C-methyl-D-erythritol kinase | 4-(cytidine 5-diphospho)-2-C-methyl-D-erythritol + ATP → 2-phospho-4-(cytidine 5-diphospho)-2-C-methyl-D-erythritol + ADP + H+ | cytoplasm | 2.7.1.148 | Longibaculum_muris_DSM_29487__.RAST.CDS.1851 | -
2-C-methyl-D-erythritol 2,4-cyclodiphosphate synthase | 2-phospho-4-(cytidine 5-diphospho)-2-C-methyl-D-erythritol → 2-C-methyl-D-erythritol 2,4-cyclodiphosphate + CMP | cytoplasm | 4.6.1.12 | Longibaculum_muris_DSM_29487__.RAST.CDS.1219 | -
2C-methyl-D-erythritol 2,4 cyclodiphosphate dehydratase | 2-C-methyl-D-erythritol 2,4-cyclodiphosphate + NADH → 1-hydroxy-2-methyl-2-(E)-butenyl 4-diphosphate + H2O + NAD+ | cytoplasm | 1.17.7.1 | Longibaculum_muris_DSM_29487__.RAST.CDS.2807 | -
1-hydroxy-2-methyl-2-(E)-butenyl 4-diphosphate reductase (dmpp) | 1-hydroxy-2-methyl-2-(E)-butenyl 4-diphosphate + H+ + NADH → Dimethylallyl diphosphate + H2O + NAD+ | cytoplasm | 1.17.1.2 | Longibaculum_muris_DSM_29487__.RAST.CDS.2817 | -
4-hydroxy-3-methylbut-2-enyl diphosphate reductase (NADP), reversible | 1-hydroxy-2-methyl-2-(E)-butenyl 4-diphosphate + H+ + NADPH ⇌ Dimethylallyl diphosphate + H2O + NADP+ | cytoplasm | 1.17.1.2 | Longibaculum_muris_DSM_29487__.RAST.CDS.2817 | -
1-hydroxy-2-methyl-2-(E)-butenyl 4-diphosphate reductase (ipdp) | 1-hydroxy-2-methyl-2-(E)-butenyl 4-diphosphate + H+ + NADH → H2O + Isopentenyl diphosphate + NAD+ | cytoplasm | 1.17.1.2 | Longibaculum_muris_DSM_29487__.RAST.CDS.2817 | -
geranylgeranyltranstransferase | 2-trans,6-trans,10-trans-geranylgeranyl diphosphate(3-) + Isopentenyl diphosphate → all-trans-Pentaprenyl diphosphate + Diphosphate | cytoplasm | 2.5.1.81 | Longibaculum_muris_DSM_29487__.RAST.CDS.2188 | -
trans-pentaprenyltranstransferase | Isopentenyl diphosphate + all-trans-Pentaprenyl diphosphate → all-trans-Hexaprenyl diphosphate + Diphosphate | cytoplasm | 2.5.1.90 | Longibaculum_muris_DSM_29487__.RAST.CDS.2188 | -
trans-hexaprenyltranstransferase | all-trans-Hexaprenyl diphosphate + Isopentenyl diphosphate → all-trans-Heptaprenyl diphosphate + Diphosphate | cytoplasm | 2.5.1.30 | unknown gene and Longibaculum_muris_DSM_29487__.RAST.CDS.2188 | -
all-trans-Heptaprenyltransferase | all-trans-Heptaprenyl diphosphate + Isopentenyl diphosphate → all-trans-Octaprenyl diphosphate + Diphosphate | cytoplasm | 2.5.1.90 | - | -
isopentenyl-diphosphateNAD(P)+ oxidoreductase | 1-hydroxy-2-methyl-2-(E)-butenyl 4-diphosphate + H+ + NADPH → H2O + Isopentenyl diphosphate + NADP+ | cytoplasm | 1.17.1.2 | Longibaculum_muris_DSM_29487__.RAST.CDS.2817 | -

Genes: Longibaculum_muris_DSM_29487__.RAST.CDS.1851, Longibaculum_muris_DSM_29487__.RAST.CDS.2817, Longibaculum_muris_DSM_29487__.RAST.CDS.1916, Longibaculum_muris_DSM_29487__.RAST.CDS.1958, Longibaculum_muris_DSM_29487__.RAST.CDS.2188, Longibaculum_muris_DSM_29487__.RAST.CDS.2807, Longibaculum_muris_DSM_29487__.RAST.CDS.1219, Longibaculum_muris_DSM_29487__.RAST.CDS.2335

Subsystem: Terpenoid backbone biosynthesis